GMP biosynthesis in Methanofollis tationis

Class: Purine metabolism. Proteins placed by automatic annotation (unreviewed entries).

Sub-pathway: GMP from XMP (L-Gln route)
Step 1 of 1: GMP synthase (glutamine-hydrolyzing) (EC 6.3.5.2). Genes: guaA (HWN36_09755, A0A7K4HQM8), guaAA (HWN36_11455, A0A7K4HRK1)
  XMP + L-glutamine + ATP + H2O = GMP + L-glutamate + AMP + diphosphate + 2 H(+) [RHEA:11680]
